Protein homeostasis > protein quality control > cytosolic  Hsp70 chaperone system > co-chaperone (Hsp40)
Oropetium thomaeum, MapMan bin assignment (PLAZA 5.0)

Identifier: 19.1.5.2
Parent bin: Protein homeostasis > protein quality control > cytosolic  Hsp70 chaperone system

Genes assigned to this bin (15):
Ot_Chr3_gn34486, Ot_Chr5_g03896, Ot_Chr4_g08335, Ot_Chr5_g15407, Ot_Chr5_g04012, Ot_Chr2_gn32971, Ot_Chr9_g23181, Ot_Chr9_g14794, Ot_Chr1_g11446, Ot_Chr6_gn36948, Ot_Chr3_g17752, Ot_Chr1_gn31552, Ot_Chr3_g26383, Ot_Chr1_g09266, Ot_Chr4_g07802
